# Carbohydrate metabolism > fermentation

Organism: Calamus simplicifolius
Source: MapMan bin assignment (PLAZA 5.0)

Carbohydrate metabolism > fermentation > acetic acid biosynthesis (15):
CALSI_Maker00018540, CALSI_Maker00019231, CALSI_Maker00020132, CALSI_Maker00021824, CALSI_Maker00022095, CALSI_Maker00026806, CALSI_Maker00027342, CALSI_Maker00027345, CALSI_Maker00031833, CALSI_Maker00034036, CALSI_Maker00040031, CALSI_Maker00041967, CALSI_Maker00044412, CALSI_Maker00044834, CALSI_Maker00048691

Carbohydrate metabolism > fermentation > lactic acid fermentation (2):
CALSI_Maker00001604, CALSI_Maker00006827

Identifier: 3.11
Parent bin: Carbohydrate metabolism
Child terms with annotated genes: Carbohydrate metabolism > fermentation > acetic acid biosynthesis (15); Carbohydrate metabolism > fermentation > lactic acid fermentation (2)
